Organism: Methanosarcina mazei Go1. Proteins placed by automatic annotation (unreviewed entries).

Sub-pathway: L-proline from L-glutamate 5-semialdehyde
Step 1 of 1: pyrroline-5-carboxylate reductase (EC 1.5.1.2). Genes: proC (MM_0817, Q8PYP4)
  L-proline + NAD(+) = (S)-1-pyrroline-5-carboxylate + NADH + 2 H(+) [RHEA:14105]
  L-proline + NADP(+) = (S)-1-pyrroline-5-carboxylate + NADPH + 2 H(+) [RHEA:14109]

Pathway: L-proline biosynthesis (amino-acid biosynthesis) in Methanosarcina mazei Go1.
